5-phospho-alpha-D-ribose 1-diphosphate biosynthesis in Deinococcus gobiensis I-0

Class: Metabolic intermediate biosynthesis. Proteins placed by automatic annotation (unreviewed entries).

Member: phosphopentomutase (EC 5.4.2.7). Genes: deoB (DGo_CA0936, H8GYT6)
  2-deoxy-alpha-D-ribose 1-phosphate = 2-deoxy-D-ribose 5-phosphate [RHEA:27658]
  alpha-D-ribose 1-phosphate = D-ribose 5-phosphate [RHEA:18793]
